EMBL GEMs Pelagibaca abyssi JLT2014: Alternate Carbon Metabolism
Organism: Pelagibaca abyssi JLT2014
99 reactions and 85 genes.
The model file names no subsystems; reactions are grouped by the subsystem or pathway that their identifiers have in BiGG, VMH, KEGG or MetaCyc, so a group may be only a fragment of its pathway.

1. 2-dehydro-D-gluconate reductase (NADH) (2DGLCNRx)
   H+ + Nicotinamide adenine dinucleotide - reduced + 2-Dehydro-D-gluconate -> D-Gluconate + Nicotinamide adenine dinucleotide  (cytosol)
   Genes: WP_076698791.1 or WP_076701433.1

2. 5-dehydro-D-gluconate reductase (5DGLCNR), EC 1.1.1.69
   5-Dehydro-D-gluconate + H+ + Nicotinamide adenine dinucleotide phosphate - reduced <-> D-Gluconate + Nicotinamide adenine dinucleotide phosphate  (cytosol)
   Genes: WP_076694916.1

3. 2-dehydro-D-gluconate reductase (NADPH) (2DGLCNRy), EC 1.1.1.215
   H+ + Nicotinamide adenine dinucleotide phosphate - reduced + 2-Dehydro-D-gluconate -> D-Gluconate + Nicotinamide adenine dinucleotide phosphate  (cytosol)
   Genes: WP_076698791.1 or WP_076701433.1

4. Arabinose-5-phosphate isomerase (A5PISO), EC 5.3.1.13
   D-Ribulose 5-phosphate <-> D-Arabinose 5-phosphate  (cytosol)
   Genes: WP_076698803.1

5. N-acetylmuramate 6-phosphate hydrolase (ACM6PH), EC 4.2.1.126
   N-acetylmuramate 6-phosphate + H2O -> N-Acetyl-D-glucosamine 6-phosphate + D-Lactate  (cytosol)

6. N-acetylglucosamine-6-phosphate deacetylase (AGDC), EC 3.5.1.25
   N-Acetyl-D-glucosamine 6-phosphate + H2O -> Acetate + D-Glucosamine 6-phosphate  (cytosol)
   Genes: WP_076702847.1

7. Adenosine hydrolase (ADNUC), EC 3.2.2.8
   Adenosine + H2O -> Adenine + D-Ribose  (cytosol)
   Genes: WP_076699645.1

8. Ribokinase (RBK), EC 2.7.1.15
   ATP + D-Ribose -> ADP + H+ + Alpha-D-Ribose 5-phosphate  (cytosol)
   Genes: WP_076699057.1

9. Phosphopentomutase (PPM), EC 5.4.2, 5.4.2.2, 5.4.2.7
   Alpha-D-Ribose 1-phosphate <-> Alpha-D-Ribose 5-phosphate  (cytosol)
   Genes: WP_076696547.1 or WP_076704864.1

10. Alcohol dehydrogenase (glycerol) (ALCD19), EC 1.1.1.72
   D-Glyceraldehyde + H+ + Nicotinamide adenine dinucleotide - reduced <-> Glycerol + Nicotinamide adenine dinucleotide  (cytosol)
   Genes: WP_076694440.1 or WP_076694825.1

11. Glycerol kinase (GLYK), EC 2.7.1.30
   ATP + Glycerol -> ADP + Glycerol 3-phosphate + H+  (cytosol)
   Genes: WP_076697504.1

12. Glycerol-3-phosphate dehydrogenase (NADP) (G3PD2), EC 1.1.1.94
   Glycerol 3-phosphate + Nicotinamide adenine dinucleotide phosphate <-> Dihydroxyacetone phosphate + H+ + Nicotinamide adenine dinucleotide phosphate - reduced  (cytosol)
   Genes: WP_076704584.1

13. Tagatose-bisphosphate aldolase (TGBPA), EC 4.1.2.40
   D-Tagatose 1,6-biphosphate <-> Dihydroxyacetone phosphate + Glyceraldehyde 3-phosphate  (cytosol)

14. Alcohol dehydrogenase (butanol) (ALCD4), EC 1.1.1, 1.1.1.-
   Nicotinamide adenine dinucleotide + Butanol <-> Butanal + H+ + Nicotinamide adenine dinucleotide - reduced  (cytosol)
   Genes: WP_076694825.1

15. Aldehyde dehydrogenase (butanal, NAD) (ALDD4)
   Butanal + H2O + Nicotinamide adenine dinucleotide -> Butyrate (n-C4:0) + 2 H+ + Nicotinamide adenine dinucleotide - reduced  (cytosol)
   Genes: WP_076695083.1

16. Aldehyde dehydrogenase (phenylacetaldehyde, NAD) (ALDD19xr), EC 1.2.1.5
   H2O + Nicotinamide adenine dinucleotide + Phenylacetaldehyde <-> 2 H+ + Nicotinamide adenine dinucleotide - reduced + Phenylacetic acid  (cytosol)
   Genes: WP_076694628.1 or WP_076700985.1

17. Phenylacetate-CoA ligase (PACCOAL), EC 6.2.1.30
   ATP + Coenzyme A + Phenylacetic acid -> AMP + Phenylacetyl-CoA + Diphosphate  (cytosol)
   Genes: WP_076697409.1

18. Ring 1,2-phenylacetyl-CoA epoxidase (NADPH) (PACCOAE)
   H+ + Nicotinamide adenine dinucleotide phosphate - reduced + O2 + Phenylacetyl-CoA -> H2O + Nicotinamide adenine dinucleotide phosphate + Ring 1,2-epoxyphenylacetyl-CoA  (cytosol)

19. Ring 1,2-epoxyphenylacetyl-CoA isomerase (oxepin-CoA forming) (REPHACCOAI)
   Ring 1,2-epoxyphenylacetyl-CoA <-> 2-oxepin-2(3H)-ylideneacetyl-CoA  (cytosol)
   Genes: WP_076703721.1

20. Oxepin-CoA hydrolase/ 3-oxo-5,6-dehydrosuberyl-CoA semialdehyde dehydrogenase (NADP+) (OXCOAHDH)
   2-oxepin-2(3H)-ylideneacetyl-CoA + 2 H2O + Nicotinamide adenine dinucleotide phosphate -> 3-oxo-5,6-dehydrosuberyl-CoA + 2 H+ + Nicotinamide adenine dinucleotide phosphate - reduced  (cytosol)
   Genes: WP_076706271.1

21. 3-oxo-5,6-dehydrosuberyl-CoA thiolase (OXDHCOAT), EC 2.3.1.223
   3-oxo-5,6-dehydrosuberyl-CoA + Coenzyme A -> 2,3-dehydroadipyl-CoA + Acetyl-CoA  (cytosol)
   Genes: WP_076703721.1 and WP_076706273.1

22. 2,3-dehydroadipyl-CoA hydratase (DHACOAH), EC 4.2.1.17
   2,3-dehydroadipyl-CoA + H2O <-> (3S)-3-Hydroxyadipyl-CoA  (cytosol)

23. 3-hydroxyadipyl-CoA dehydrogenase (NAD+) (HADPCOADH3), EC 1.1.1.35
   (3S)-3-Hydroxyadipyl-CoA + Nicotinamide adenine dinucleotide <-> H+ + Nicotinamide adenine dinucleotide - reduced + 3-Oxoadipyl-CoA  (cytosol)
   Genes: WP_076694606.1

24. Aldehyde dehydrogenase (propanal, NADP) (ALDD3y)
   H2O + Nicotinamide adenine dinucleotide phosphate + Propanal -> 2 H+ + Nicotinamide adenine dinucleotide phosphate - reduced + Propionate (n-C3:0)  (cytosol)
   Genes: WP_076702310.1

25. Acetate-CoA ligase (ADP-forming) (ACCOAL), EC 6.2.1.13
   ATP + Coenzyme A + Propionate (n-C3:0) -> ADP + Phosphate + Propanoyl-CoA  (cytosol)
   Genes: WP_076703097.1

26. Propanoyl-CoA: succinate CoA-transferase (PPCSCT), EC 2.8.3.1
   Propanoyl-CoA + Succinate -> Propionate (n-C3:0) + Succinyl-CoA  (cytosol)
   Genes: WP_076706038.1

27. Propionate kinase (PPAKr), EC 2.7.2.15
   ADP + Propanoyl phosphate <-> ATP + Propionate (n-C3:0)  (cytosol)
   Genes: WP_076702860.1

28. Methylmalonyl-CoA mutase (MMM)
   Succinyl-CoA -> (S)-Methylmalonyl-CoA  (cytosol)
   Genes: WP_076696375.1

29. Methylmalonyl-CoA decarboxylase (MMCD), EC 4.1.1.9
   H+ + (S)-Methylmalonyl-CoA -> CO2 + Propanoyl-CoA  (cytosol)

30. Phosphate acetyltransferase (PTA2), EC 2.3.1.8
   Phosphate + Propanoyl-CoA -> Coenzyme A + Propanoyl phosphate  (cytosol)

31. Methylmalonyl-CoA epimerase (MME), EC 5.1.99.1
   (R)-Methylmalonyl-CoA <-> (S)-Methylmalonyl-CoA  (cytosol)
   Genes: WP_076698512.1 or WP_076706239.1

32. Methylmalonyl-CoA mutase (MMM2), EC 5.4.99.2
   Succinyl-CoA -> (R)-Methylmalonyl-CoA  (cytosol)
   Genes: WP_076696375.1

33. 3-oxoacid CoA-transferase (Succinyl-CoA: 3-methylbutanoate) (OCOAT2r)
   Succinyl-CoA + 3-Methylbutanoic acid <-> Succinate + Isovaleryl-CoA  (cytosol)

34. 4-methyl-2-oxopentaoate dehydrogenase (ferredoxin) (VOR1b)
   4-Methyl-2-oxopentanoate + Coenzyme A + Ferredoxin (oxidized form 4:2) <-> CO2 + H+ + Isovaleryl-CoA + Ferredoxin (reduced form 4:2)  (cytosol)

35. 3-methyl-2-oxopentanoate dehydrogenase (ferredoxin) (VOR3b)
   (S)-3-Methyl-2-oxopentanoate + Coenzyme A + Ferredoxin (oxidized form 4:2) <-> CO2 + H+ + 2-Methylbutanoyl-CoA + Ferredoxin (reduced form 4:2)  (cytosol)

36. Allantoate amidohydrolase (ALLTAMH), EC 3.5.3.9
   Allantoate + 2 H+ + 2 H2O -> CO2 + 2 Ammonium + (-)-Ureidoglycolate  (cytosol)
   Genes: WP_076697443.1

37. L-fucose isomerase (ARABDI), EC 5.3.1.3
   D Arabinose <-> D-Ribulose  (cytosol)
   Genes: WP_083716825.1

38. L-arabinose isomerase (ARAI), EC 5.3.1.4
   L-Arabinose <-> L-Ribulose  (cytosol)

39. L-ribulokinase (L-ribulose) (RBK_L1), EC 2.7.1.16
   ATP + L-Ribulose -> ADP + H+ + L-Ribulose 5-phosphate  (cytosol)

40. L-ribulose-phosphate 4-epimerase (RBP4E), EC 5.1.3.4
   L-Ribulose 5-phosphate <-> D-Xylulose 5-phosphate  (cytosol)
   Genes: WP_076696012.1

41. 3,5-cyclic-nucleotide phosphodiesterase (CDGUNPD)
   H2O + Cyclic diguanosine monophosphate -> H+ + 5-Phosphoguanylyl(3->5)guanosine  (cytosol)
   Genes: WP_076701287.1 or WP_076703448.1 or WP_076703734.1 or WP_076703773.1 or WP_076704108.1

42. Cytidine hydrolase (CYTDH), EC 3.2.2.8
   Cytidine + H2O -> Cytosine + D-Ribose  (cytosol)
   Genes: WP_076699645.1 or WP_076703702.1

43. 2,4-dihydroxyhept-2-ene-1,7-dioic acid aldolase (DHEDAA), EC 4.1.2.52
   2,4-Dihydroxyhept-2-enedioate -> Pyruvate + Succinic semialdehyde  (cytosol)

44. Glycerol-2-phosphate phosphatase (G2PP), EC 3.1.3.19
   Glycerol 2-phosphate + H2O -> Glycerol + Phosphate  (cytosol)
   Genes: WP_076702494.1

45. Galactitol-1-phosphate dehydrogenase (GLTPD), EC 1.1.1.251, 1.1.1.
   Galactitol 1-phosphate + Nicotinamide adenine dinucleotide <-> H+ + Nicotinamide adenine dinucleotide - reduced + D-Tagatose 6-phosphate  (cytosol)
   Genes: WP_076706232.1

46. Phosphofructokinase (PFK_2), EC 2.7.1.56
   ATP + D-Tagatose 6-phosphate -> ADP + H+ + D-Tagatose 1,6-biphosphate  (cytosol)
   Genes: WP_076705894.1

47. Glucuronate isomerase (D-glucuronate) (GUI1), EC 5.3.1.12
   D-Glucuronate <-> D-Fructuronate  (cytosol)

48. Mannonate oxidoreductase (MANAO), EC 1.1.1.57
   D-Mannonate + Nicotinamide adenine dinucleotide <-> D-Fructuronate + H+ + Nicotinamide adenine dinucleotide - reduced  (cytosol)
   Genes: WP_076694217.1

49. Hydroxypyruvate reductase (NADH) (HPYRRx), EC 1.1.1.81
   H+ + Hydroxypyruvate + Nicotinamide adenine dinucleotide - reduced -> (R)-Glycerate + Nicotinamide adenine dinucleotide  (cytosol)
   Genes: WP_076697629.1 or WP_076698791.1 or WP_076701433.1 or WP_076701923.1 or WP_076702991.1

50. Tartronate semialdehyde reductase (TRSARr), EC 1.1.1.60
   2-Hydroxy-3-oxopropanoate + H+ + Nicotinamide adenine dinucleotide - reduced <-> (R)-Glycerate + Nicotinamide adenine dinucleotide  (cytosol)
   Genes: WP_076694304.1 or WP_076703779.1 or WP_076706222.1 or WP_076706223.1

51. Hydroxypyruvate reductase (NADPH) (HPYRRy), EC 1.1.1.81
   H+ + Hydroxypyruvate + Nicotinamide adenine dinucleotide phosphate - reduced -> (R)-Glycerate + Nicotinamide adenine dinucleotide phosphate  (cytosol)
   Genes: WP_076698791.1 or WP_076701433.1 or WP_076701923.1 or WP_076702991.1

52. Ketoinositol reductase (INOSR)
   Myo-Inositol + Nicotinamide adenine dinucleotide phosphate <-> H+ + Nicotinamide adenine dinucleotide phosphate - reduced + 2-Inosose  (cytosol)
   Genes: WP_076698557.1

53. Lactaldehyde dehydrogenase (LCADi), EC 1.2.1.22
   H2O + L-Lactaldehyde + Nicotinamide adenine dinucleotide -> 2 H+ + L-Lactate + Nicotinamide adenine dinucleotide - reduced  (cytosol)
   Genes: WP_076694440.1 or WP_076694823.1 or WP_076695083.1 or WP_076702310.1

54. Lacaldehyde reductase (S-propane-1,2-diol forming) (LCARS), EC 1.1.1.77
   H+ + L-Lactaldehyde + Nicotinamide adenine dinucleotide - reduced <-> (S)-Propane-1,2-diol + Nicotinamide adenine dinucleotide  (cytosol)

55. 2-methylcitrate dehydratase (MCITD), EC 4.2.1.79
   2-Methylcitrate -> Cis-2-Methylaconitate + H2O  (cytosol)
   Genes: WP_076706217.1

56. 2-methylisocitrate dehydratase (MICITDr), EC 4.2.1.99
   Cis-2-Methylaconitate + H2O <-> Methylisocitrate  (cytosol)
   Genes: WP_076705237.1

57. D-mannonate hydrolyase (MNNH), EC 4.2.1.8
   D-Mannonate -> 2-Dehydro-3-deoxy-D-gluconate + H2O  (cytosol)

58. 2-dehydro-3-deoxygluconokinase (DDGLK), EC 2.7.1.45
   2-Dehydro-3-deoxy-D-gluconate + ATP -> 2-Dehydro-3-deoxy-D-gluconate 6-phosphate + ADP + H+  (cytosol)
   Genes: WP_076694955.1

59. Phosphoglycolate phosphatase (PGLYCP), EC 3.1.3.18
   2-Phosphoglycolate + H2O -> Glycolate + Phosphate  (cytosol)
   Genes: WP_076696706.1 or WP_076702727.1 or WP_076703445.1 or WP_076703573.1 or WP_076704399.1

60. Glycolate oxidase (GLYCTO2)
   Glycolate + Ubiquinone-8 -> Glyoxylate + Ubiquinol-8  (cytosol)
   Genes: (WP_076698658.1 and WP_076698661.1) or (WP_076698658.1 and WP_076698661.1 and WP_076698667.1)

61. Glycolate oxidase (GLYCTO3)
   Glycolate + Menaquinone 8 -> Glyoxylate + Menaquinol 8  (cytosol)
   Genes: (WP_076698658.1 and WP_076698661.1) or (WP_076698658.1 and WP_076698661.1 and WP_076698667.1)

62. Glycolate oxidase (GLYCTO4)
   2-Demethylmenaquinone 8 + Glycolate -> 2-Demethylmenaquinol 8 + Glyoxylate  (cytosol)
   Genes: (WP_076698658.1 and WP_076698661.1) or (WP_076698658.1 and WP_076698661.1 and WP_076698667.1)

63. Phosphomannomutase (PMANM), EC 5.4.2.8
   D-Mannose 1-phosphate <-> D-Mannose 6-phosphate  (cytosol)
   Genes: WP_076698812.1

64. Mannose-6-phosphate isomerase (MAN6PI), EC 5.3.1.8
   D-Mannose 6-phosphate <-> D-Fructose 6-phosphate  (cytosol)
   Genes: WP_076705622.1

65. Mannose 6-phosphate phosphatase (MN6PP)
   H2O + D-Mannose 6-phosphate -> D-Mannose + Phosphate  (cytosol)
   Genes: WP_076704923.1

66. Hexokinase (D-mannose:ATP) (HEX4), EC 2.7.1.7
   ATP + D-Mannose -> ADP + H+ + D-Mannose 6-phosphate  (cytosol)

67. Phosphopentomutase 2 (deoxyribose) (PPM2), EC 5.4.2.7
   2-Deoxy-D-ribose 1-phosphate <-> 2-Deoxy-D-ribose 5-phosphate  (cytosol)
   Genes: WP_076696547.1

68. Deoxyribose-phosphate aldolase (DRPA), EC 4.1.2.4
   2-Deoxy-D-ribose 5-phosphate -> Acetaldehyde + Glyceraldehyde 3-phosphate  (cytosol)
   Genes: WP_076700088.1

69. Aldehyde dehydrogenase (acetaldehyde, NAD) (ALDD2x), EC 1.2.1.5
   Acetaldehyde + H2O + Nicotinamide adenine dinucleotide -> Acetate + 2 H+ + Nicotinamide adenine dinucleotide - reduced  (cytosol)
   Genes: WP_076694089.1 or WP_076694151.1 or WP_076695083.1 or WP_076697850.1 or WP_076700985.1 or WP_076702310.1

70. Aldehyde dehydrogenase (acetaldehyde, NADP) (ALDD2y), EC 1.2.1.5
   Acetaldehyde + H2O + Nicotinamide adenine dinucleotide phosphate -> Acetate + 2 H+ + Nicotinamide adenine dinucleotide phosphate - reduced  (cytosol)
   Genes: WP_076702310.1

71. Ribose 1-phosphokinase (R1PK)
   ATP + Alpha-D-Ribose 1-phosphate -> ADP + H+ + D-Ribose 1,5-bisphosphate  (cytosol)

72. Ribose-1,5-bisphosphokinase (R15BPK), EC 2.7.4.23
   ATP + D-Ribose 1,5-bisphosphate -> ADP + 5-Phospho-alpha-D-ribose 1-diphosphate  (cytosol)
   Genes: WP_076702894.1

73. Sucrose hydrolyzing enzyme (SUCR), EC 3.2.1.48
   H2O + Sucrose -> D-Fructose + D-Glucose  (cytosol)
   Genes: WP_076704830.1

74. Hexokinase (D-fructose:ATP) (HEX7), EC 2.7.1.4
   ATP + D-Fructose -> ADP + D-Fructose 6-phosphate + H+  (cytosol)
   Genes: WP_076701441.1

75. Trehalose-phosphatase (TRE6PP), EC 3.1.3.12
   H2O + Alpha,alpha'-Trehalose 6-phosphate -> Phosphate + Trehalose  (cytosol)
   Genes: WP_076702860.1

76. Maltose trehalose isomerase (MTI), EC 5.4.99.16
   Trehalose <-> Maltose  (cytosol)
   Genes: WP_076704480.1

77. Amylomaltase (maltotriose) (AMALT1), EC 2.4.1.25
   Maltose + Maltotriose -> D-Glucose + Maltotetraose  (cytosol)
   Genes: WP_076704861.1

78. Amylomaltase (maltotetraose) (AMALT2), EC 2.4.1.25
   Maltose + Maltotetraose -> D-Glucose + Maltopentaose  (cytosol)
   Genes: WP_076704861.1

79. Amylomaltase (maltopentaose) (AMALT3), EC 2.4.1.25
   Maltose + Maltopentaose -> D-Glucose + Maltohexaose  (cytosol)
   Genes: WP_076704861.1

80. Amylomaltase (maltohexaose) (AMALT4), EC 2.4.1.25
   Maltose + Maltohexaose -> D-Glucose + Maltoheptaose  (cytosol)
   Genes: WP_076704861.1

81. Maltodextrin glucosidase (maltoheptaose) (MLTG5), EC 3.2.1.20
   H2O + Maltoheptaose -> D-Glucose + Maltohexaose  (cytosol)
   Genes: WP_076704830.1

82. Maltodextrin glucosidase (maltohexaose) (MLTG4), EC 3.2.1.20
   H2O + Maltohexaose -> D-Glucose + Maltopentaose  (cytosol)
   Genes: WP_076704830.1

83. Maltodextrin glucosidase (maltopentaose) (MLTG3), EC 3.2.1.74
   H2O + Maltopentaose -> D-Glucose + Maltotetraose  (cytosol)
   Genes: WP_076704830.1

84. Maltodextrin glucosidase (maltotetraose) (MLTG2)
   H2O + Maltotetraose -> D-Glucose + Maltotriose  (cytosol)
   Genes: WP_076704830.1

85. Maltodextrin glucosidase (maltotriose) (MLTG1), EC 3.2.1.20
   H2O + Maltotriose -> D-Glucose + Maltose  (cytosol)
   Genes: WP_076704830.1

86. Maltodextrin phosphorylase (maltopentaose) (MLTP1), EC 2.4.1.1
   Maltopentaose + Phosphate <-> D-Glucose 1-phosphate + Maltotetraose  (cytosol)
   Genes: WP_076704851.1

87. Maltodextrin phosphorylase (maltohexaose) (MLTP2), EC 2.4.1.1
   Maltohexaose + Phosphate <-> D-Glucose 1-phosphate + Maltopentaose  (cytosol)
   Genes: WP_076704851.1

88. Maltodextrin phosphorylase (maltoheptaose) (MLTP3), EC 2.4.1.1
   Maltoheptaose + Phosphate <-> D-Glucose 1-phosphate + Maltohexaose  (cytosol)
   Genes: WP_076704851.1

89. Phosphoglucomutase (PGMT), EC 5.4.2.5
   D-Glucose 1-phosphate <-> D-Glucose 6-phosphate  (cytosol)
   Genes: WP_076699391.1 or WP_076704399.1

90. UDPglucose 4-epimerase (UDPG4E), EC 5.1.3.2
   UDPglucose <-> UDPgalactose  (cytosol)
   Genes: WP_076694598.1 or WP_076698479.1 or WP_076699508.1 or WP_076702705.1

91. Uridine hydrolase (URIH), EC 3.2.2.3
   H2O + Uridine -> D-Ribose + Uracil  (cytosol)
   Genes: WP_076699645.1 or WP_076703702.1

92. Xylose isomerase (XYLI1), EC 5.3.1.5
   D-Xylose <-> D-Xylulose  (cytosol)

93. Xylulokinase (XYLK), EC 2.7.1.17
   ATP + D-Xylulose -> ADP + H+ + D-Xylulose 5-phosphate  (cytosol)
   Genes: WP_076694278.1

94. Formyl-CoA Transferase (FORCT), EC 2.8.3.16
   Formyl-CoA + Oxalate <-> Formate + Oxalyl-CoA  (cytosol)
   Genes: WP_076704990.1 or WP_076706360.1

95. Oxalyl-CoA decarboxylase (OXCDC), EC 4.1.1.8
   H+ + Oxalyl-CoA -> CO2 + Formyl-CoA  (cytosol)

96. Gamma-glutamyl-gamma aminobutyric acid dehydrogenase (GGGABADr), EC 1.2.1.-
   Gamma-glutamyl-gamma-butyraldehyde + H2O + Nicotinamide adenine dinucleotide phosphate <-> Gamma-glutamyl-gamma aminobutyric acid + 2 H+ + Nicotinamide adenine dinucleotide phosphate - reduced  (cytosol)
   Genes: WP_076700985.1

97. Gamma-glutamyl-gamma-aminobutyric acid hydrolase (GGGABAH), EC 3.5.1.94
   Gamma-glutamyl-gamma aminobutyric acid + H2O -> 4-Aminobutanoate + L-Glutamate  (cytosol)
   Genes: WP_076702978.1

98. Gamma glutamyl putrescine synthase (GGPTRCS), EC 6.3.1.11
   ATP + L-Glutamate + Putrescine -> ADP + Gamma-glutamyl-putrescine + H+ + Phosphate  (cytosol)
   Genes: WP_076696476.1

99. Gamma glutamyl putrescine oxidase (GGPTRCO)
   Gamma-glutamyl-putrescine + H2O + O2 -> Gamma-glutamyl-gamma-butyraldehyde + Hydrogen peroxide + Ammonium  (cytosol)
   Genes: WP_076705759.1